Protein modification > phosphorylation > TKL protein kinase superfamily > protein kinase (LysM)
Citrus clementina, MapMan bin assignment (PLAZA 5.0)

Identifier: 18.4.1.21
Parent bin: Protein modification > phosphorylation > TKL protein kinase superfamily

Genes assigned to this bin (16):
- Ciclev10010636m.g
- Ciclev10017541m.g
- LOC112096841 (protein LYK5-like)
- LOC18033258 (serine/threonine receptor-like kinase NFP)
- LOC18033800 (lysM domain receptor-like kinase 3)
- LOC18035139 (lysM domain receptor-like kinase 4)
- LOC18035933 (lysM domain receptor-like kinase 3)
- LOC18037296 (lysM domain receptor-like kinase 4)
- LOC18037305 (serine/threonine receptor-like kinase NFP)
- LOC18038814 (wall-associated receptor kinase-like 1)
- LOC18039716 (wall-associated receptor kinase-like 1)
- LOC18040175 (protein LYK5)
- LOC18043577 (lysM domain receptor-like kinase 3)
- LOC18050694 (chitin elicitor receptor kinase 1)
- LOC18050695 (chitin elicitor receptor kinase 1)
- LOC18051028 (lysM domain receptor-like kinase 3)
